Triacylglycerol biosynthesis in Pseudomonas alkylphenolica

Class: Glycerolipid metabolism. Proteins placed by automatic annotation (unreviewed entries).

Member: diacylglycerol O-acyltransferase (EC 2.3.1.20). Genes: GPJ81_12980 (A0A6I6GSU7)
  an acyl-CoA + a 1,2-diacyl-sn-glycerol = a triacyl-sn-glycerol + CoA [RHEA:10868]
